MapMan bin: Protein homeostasis > autophagy > phagophore expansion > ATG8/12-activating E1 protein (ATG7)
Species: Phyllostachys edulis
Database: MapMan bin assignment (PLAZA 5.0)
Identifier: 19.3.3.2
Parent bin: Protein homeostasis > autophagy > phagophore expansion

Genes assigned to this bin (1):
- PH02Gene40863
